NAD biosynthesis in Chitiniphilus CD1

Genome GCF_025642115.1 (Betaproteobacteria); 7 of 9 orthologous groups present.

- NadB, Aspartate oxidase (COG0029; EC 1.4.3.16): N8I74_RS10560 (WP_263123014.1, 530 aa)
- NadA, Quinolinate synthase (COG0379; EC 2.5.1.72): N8I74_RS07225 (WP_263126204.1, 304 aa)
- NadC, Nicotinate-nucleotide pyrophosphorylase (COG0157; EC 2.4.2.19): N8I74_RS16540 (WP_263124239.1, 281 aa)
- PncB, Nicotinate phosphoribosyltransferase (COG1488; EC 6.3.4.21): N8I74_RS01725 (WP_263125195.1, 400 aa), N8I74_RS19025 (WP_263124782.1, 396 aa)
- NadE, NAD+ synthase (COG0171; EC 6.3.1.5): N8I74_RS01715 (WP_263125193.1, 567 aa), N8I74_RS16440 (WP_263124215.1, 537 aa)
- NadR, Nicotinamide mononucleotide adenylyltransferase (COG1056; EC 2.7.7.1): N8I74_RS01710 (WP_263125192.1, 339 aa), N8I74_RS07230 (WP_263126205.1, 355 aa), N8I74_RS12040 (WP_263123351.1, 344 aa)
- PncC, Nicotinamide mononucleotide deamidase (COG1546; EC 3.5.1.42): N8I74_RS11460 (WP_263123238.1, 164 aa)
Not found in this genome: NadD (COG1057), NadR3 (COG3172)
